Photosynthesis > photophosphorylation > photosystem II > photosynthetic acclimation > non-photochemical quenching (NPQ) > qE/qZ-type quenching
Beta vulgaris, MapMan bin assignment (PLAZA 5.0)

Identifier: 1.1.1.5.3.1
Parent bin: Photosynthesis > photophosphorylation > photosystem II > photosynthetic acclimation > non-photochemical quenching (NPQ)
Child terms with annotated genes: Photosynthesis > photophosphorylation > photosystem II > photosynthetic acclimation > non-photochemical quenching (NPQ) > qE/qZ-type quenching > pH-sensor protein (PsbS) (2); Photosynthesis > photophosphorylation > photosystem II > photosynthetic acclimation > non-photochemical quenching (NPQ) > qE/qZ-type quenching > xanthophyll cycle (2); Photosynthesis > photophosphorylation > photosystem II > photosynthetic acclimation > non-photochemical quenching (NPQ) > qE/qZ-type quenching > regulatory protein (FLAP1) (1); Photosynthesis > photophosphorylation > photosystem II > photosynthetic acclimation > non-photochemical quenching (NPQ) > qE/qZ-type quenching > regulatory protein (DLDG1) (1); Photosynthesis > photophosphorylation > photosystem II > photosynthetic acclimation > non-photochemical quenching (NPQ) > qE/qZ-type quenching > regulatory protein (YCF10) (2)

Photosynthesis > photophosphorylation > photosystem II > photosynthetic acclimation > non-photochemical quenching (NPQ) > qE/qZ-type quenching > pH-sensor protein (PsbS) (2):
EL10Ac1g01011, EL10Ac5g12375

Photosynthesis > photophosphorylation > photosystem II > photosynthetic acclimation > non-photochemical quenching (NPQ) > qE/qZ-type quenching > xanthophyll cycle (2):
EL10Ac4g09803, EL10Ac6g15742

Photosynthesis > photophosphorylation > photosystem II > photosynthetic acclimation > non-photochemical quenching (NPQ) > qE/qZ-type quenching > regulatory protein (FLAP1) (1):
EL10Ac4g09186

Photosynthesis > photophosphorylation > photosystem II > photosynthetic acclimation > non-photochemical quenching (NPQ) > qE/qZ-type quenching > regulatory protein (DLDG1) (1):
EL10Ac3g05861

Photosynthesis > photophosphorylation > photosystem II > photosynthetic acclimation > non-photochemical quenching (NPQ) > qE/qZ-type quenching > regulatory protein (YCF10) (2):
EL10Ac4g09265, EL10As15g24128
